RNA polymerase - Yersinia ruckeri YRB
KEGG pathway yru03020
Organism: Yersinia ruckeri YRB (Prokaryotes > Bacteria > Enterobacteria > Yersinia)
Genes are placed on KEGG's reference pathway by orthology. The organism may not use every step.
Class: Genetic Information Processing > Transcription

[Genes]
* rpoB (BD65_1651): DNA-directed RNA polymerase, beta subunit [K03043; EC 2.7.7.6]
* rpoC (BD65_1650): DNA-directed RNA polymerase, beta' subunit [K03046; EC 2.7.7.6]
* rpoA (BD65_2233): DNA-directed RNA polymerase, alpha subunit [K03040; EC 2.7.7.6]
* rpoZ (BD65_1938): DNA-directed RNA polymerase, omega subunit [K03060; EC 2.7.7.6]
